# Carbon fixation pathways in prokaryotes - Pectobacterium brasiliense
KEGG pathway pbra00720
Organism: Pectobacterium brasiliense (Prokaryotes > Bacteria > Enterobacteria > Pectobacterium)
The steps and any description are KEGG's general ones. This genome's genes are matched to them by orthology.
Class: Metabolism > Energy metabolism

## Phosphate acetyltransferase-acetate kinase pathway, acetyl-CoA => acetate (module M00579, complete in this genome)
1) Acetyl-CoA <=> Acetyl phosphate. Acetyl-CoA + Orthophosphate <=> CoA + Acetyl phosphate (R00230, EC 2.3.1.8). Catalysed by phosphate acetyltransferase: B5S52_07600.
2) Acetyl phosphate <=> Acetate. ATP + Acetate <=> ADP + Acetyl phosphate (R00315, EC 2.7.2.1). Catalysed by acetate kinase: B5S52_07605.

## Reductive citrate cycle (Arnon-Buchanan cycle) (module M00173, partly present)
1) Acetyl-CoA => Pyruvate. 2 Reduced ferredoxin + Acetyl-CoA + CO2 + 2 H+ <=> 2 Oxidized ferredoxin + Pyruvate + CoA (R01196, EC 1.2.7.1). Catalysed by pyruvate-ferredoxin/flavodoxin oxidoreductase: B5S52_18035. Alternatively: Pyruvate + CoA + Oxidized flavodoxin <=> Acetyl-CoA + CO2 + Reduced flavodoxin (R10866, EC 1.2.8.1). Catalysed by pyruvate-ferredoxin/flavodoxin oxidoreductase: B5S52_18035.
2) Pyruvate => Phosphoenolpyruvate. ATP + Pyruvate + H2O <=> AMP + Phosphoenolpyruvate + Orthophosphate (R00199, EC 2.7.9.2). Catalysed by pyruvate, water dikinase: B5S52_09070.
3) Phosphoenolpyruvate => Oxaloacetate. Orthophosphate + Oxaloacetate <=> H2O + Phosphoenolpyruvate + CO2 (R00345, EC 4.1.1.31). Catalysed by phosphoenolpyruvate carboxylase: B5S52_20980.
4) Oxaloacetate => (S)-Malate. (S)-Malate + NAD+ <=> Oxaloacetate + NADH + H+ (R00342, EC 1.1.1.37). Catalysed by malate dehydrogenase: B5S52_18815.
5) (S)-Malate <=> Fumarate. (S)-Malate <=> Fumarate + H2O (R01082, EC 4.2.1.2). Catalysed by fumarate hydratase, class I: B5S52_17630; fumarate hydratase, class II: B5S52_11445.
6) Fumarate <=> Succinate. Quinone + Succinate <=> Hydroquinone + Fumarate (R02164, EC 1.3.5.1). Catalysed by succinate dehydrogenase flavoprotein subunit: B5S52_15355; succinate dehydrogenase iron-sulfur subunit: sdhB (B5S52_15350); succinate dehydrogenase cytochrome b subunit: B5S52_15365; succinate dehydrogenase membrane anchor subunit: B5S52_15360; succinate dehydrogenase flavoprotein subunit: B5S52_02720; succinate dehydrogenase iron-sulfur subunit: B5S52_02715; succinate dehydrogenase subunit C: B5S52_02710; succinate dehydrogenase subunit D: B5S52_02705. Alternatively: Succinate + NAD+ <=> Fumarate + NADH + H+ (R00402, EC 1.3.1.6). Catalysed by fumarate reductase (NADH): B5S52_10055.
7) Succinate => Succinyl-CoA. ATP + Succinate + CoA <=> ADP + Orthophosphate + Succinyl-CoA (R00405, EC 6.2.1.5). Catalysed by succinyl-CoA synthetase alpha subunit: B5S52_15330; succinyl-CoA synthetase beta subunit: B5S52_15335.
8) Succinyl-CoA => 2-Oxoglutarate. Reaction R01197. No gene is listed for this step.
9) 2-Oxoglutarate => Isocitrate. Isocitrate + NADP+ <=> 2-Oxoglutarate + CO2 + NADPH + H+ (R00267, EC 1.1.1.42). Catalysed by isocitrate dehydrogenase: B5S52_12315.
10) Isocitrate => cis-Aconitate. Isocitrate <=> cis-Aconitate + H2O (R01900, EC 4.2.1.3). Catalysed by aconitate hydratase 2 / 2-methylisocitrate dehydratase: B5S52_03725; aconitate hydratase A / 2-methylisocitrate dehydratase: B5S52_09920.
11) cis-Aconitate => Citrate. Citrate <=> cis-Aconitate + H2O (R01325, EC 4.2.1.3). Catalysed by aconitate hydratase 2 / 2-methylisocitrate dehydratase: B5S52_03725; aconitate hydratase A / 2-methylisocitrate dehydratase: B5S52_09920.
12) Citrate => (3S)-Citryl-CoA. Reaction R01322. No gene is listed for this step.
13) (3S)-Citryl-CoA => Oxaloacetate + Acetyl-CoA. Reaction R00354. No gene is listed for this step.

## Further reactions
  Acetyl-CoA => Malonyl-CoA. ATP + Acetyl-CoA + HCO3- <=> ADP + Orthophosphate + Malonyl-CoA (R00742, EC 6.4.1.2). Catalysed by acetyl-CoA carboxylase, biotin carboxylase subunit: B5S52_20535; acetyl-CoA carboxylase carboxyl transferase subunit alpha: B5S52_16735; acetyl-CoA carboxylase carboxyl transferase subunit beta: B5S52_07515; acetyl-CoA carboxylase biotin carboxyl carrier protein: B5S52_20530.
  CO2 => Formate. CO2 + Hydrogen <=> Formate (R12754, EC 1.17.98.5). Catalysed by formate dehydrogenase (hydrogenase) / hydrogen-dependent carbon dioxide reductase: B5S52_14585.
  10-Formyltetrahydrofolate => 5,10-Methenyltetrahydrofolate. 5,10-Methenyltetrahydrofolate + H2O <=> 10-Formyltetrahydrofolate + H+ (R01655, EC 3.5.4.9). Catalysed by methylenetetrahydrofolate dehydrogenase (NADP+) / methenyltetrahydrofolate cyclohydrolase: B5S52_06980.
  5,10-Methenyltetrahydrofolate => 5,10-Methylenetetrahydrofolate. 5,10-Methylenetetrahydrofolate + NADP+ <=> 5,10-Methenyltetrahydrofolate + NADPH (R01220, EC 1.5.1.5). Catalysed by methylenetetrahydrofolate dehydrogenase (NADP+) / methenyltetrahydrofolate cyclohydrolase: B5S52_06980.
  5,10-Methylenetetrahydrofolate => 5-Methyltetrahydrofolate. 5-Methyltetrahydrofolate + NAD+ <=> 5,10-Methylenetetrahydrofolate + NADH + H+ (R07168, EC 1.5.1.54). Catalysed by methylenetetrahydrofolate reductase (NADH): B5S52_00945.
  Acetate => Acetyl-CoA. ATP + Acetate + CoA <=> AMP + Diphosphate + Acetyl-CoA (R00235, EC 6.2.1.1). Catalysed by acetyl-CoA synthetase: B5S52_18105.

## Modules complete in this genome
  Phosphate acetyltransferase-acetate kinase pathway, acetyl-CoA => acetate (M00579)
